Solute transport > porins > voltage-gated anion channel (VDAC)
Sorghum bicolor, MapMan bin assignment (PLAZA 5.0)

Identifier: 24.4.1
Parent bin: Solute transport > porins

Genes assigned to this bin (6):
LOC8054233 LOC8054614 LOC8057401 LOC8059181 LOC8061064 LOC8082455
